AGORA2 Micrococcus luteus RIT324w: Respiration
Organism: Micrococcus luteus RIT324w
10 reactions and 17 genes.
Reactions are grouped by the subsystem they have in other AGORA2 strains.

1. ATP synthase (four protons for one ATP) (ATPS4), EC 3.6.3.14
   ADP [cytoplasm] + 4 H+ [extracellular] + phosphate [cytoplasm] → ATP [cytoplasm] + H2O [cytoplasm] + 3 H+ [cytoplasm]
   Genes: unknown genes and Micrococcus_luteus_RIT324w__.RAST.CDS.135 and Micrococcus_luteus_RIT324w__.RAST.CDS.137 and unknown gene and Micrococcus_luteus_RIT324w__.RAST.CDS.139 and unknown gene and Micrococcus_luteus_RIT324w__.RAST.CDS.136 and Micrococcus_luteus_RIT324w__.RAST.CDS.138
   MetaNetX MNXR81785

2. cytochrome-c oxidase (2 protons) (CYO1b), EC 1.9.3.1
   2 Ferrocytochrome C + 2 H+ + 0.5 O2 → 2 Ferricytochrome c + H2O  (cytoplasm)
   Genes: Micrococcus_luteus_RIT324w__.RAST.CDS.1082 or Micrococcus_luteus_RIT324w__.RAST.CDS.1081 or Micrococcus_luteus_RIT324w__.RAST.CDS.1075
   MetaNetX MNXR68605

3. cytochrome-c oxidase (H+/e- = 2) (CYOO3), EC 1.9.3.1
   2 Ferrocytochrome C [cytoplasm] + 6 H+ [cytoplasm] + 0.5 O2 [cytoplasm] → 2 Ferricytochrome c [cytoplasm] + H2O [cytoplasm] + 4 H+ [extracellular]
   Genes: Micrococcus_luteus_RIT324w__.RAST.CDS.1082 and Micrococcus_luteus_RIT324w__.RAST.CDS.1081 and unknown gene and Micrococcus_luteus_RIT324w__.RAST.CDS.1075
   MetaNetX MNXR80471

4. cytochrome oxidase bd (ubiquinol-8: 2 protons) (CYTBD), EC 1.10.3.14
   2 H+ [cytoplasm] + 0.5 O2 [cytoplasm] + Ubiquinol-8 [cytoplasm] → H2O [cytoplasm] + 2 H+ [extracellular] + Ubiquinone-8 [cytoplasm]
   Genes: (Micrococcus_luteus_RIT324w__.RAST.CDS.529 and Micrococcus_luteus_RIT324w__.RAST.CDS.528) or unknown genes and Micrococcus_luteus_RIT324w__.RAST.CDS.839 and unknown genes or (Micrococcus_luteus_RIT324w__.RAST.CDS.1078 and unknown genes and Micrococcus_luteus_RIT324w__.RAST.CDS.1077 and unknown genes and Micrococcus_luteus_RIT324w__.RAST.CDS.530 and unknown gene and Micrococcus_luteus_RIT324w__.RAST.CDS.530 and unknown gene)
   MetaNetX MNXR55178

5. ferredoxin oxidoreductase (FRDOr), EC 1.18.1.2
   Reduced ferredoxin + NADP+ ⇌ Oxidized ferredoxin + H+ + NADPH  (cytoplasm)
   Genes: Micrococcus_luteus_RIT324w__.RAST.CDS.2030 or Micrococcus_luteus_RIT324w__.RAST.CDS.2340
   MetaNetX MNXR2293

6. hydrogenase (ubiquinone-8: 2 protons) (HYD1), EC 1.12.99.6
   Hydrogen [cytoplasm] + 2 H+ [cytoplasm] + Ubiquinone-8 [cytoplasm] → 2 H+ [extracellular] + Ubiquinol-8 [cytoplasm]
   Genes: unknown genes and Micrococcus_luteus_RIT324w__.RAST.CDS.528 and unknown genes
   MetaNetX MNXR69266

7. NADH dehydrogenase (ubiquinone-8 ) (NADH5), EC 1.6.5.3
   H+ + NADH + Ubiquinone-8 → NAD+ + Ubiquinol-8  (cytoplasm)
   Genes: Micrococcus_luteus_RIT324w__.RAST.CDS.1704
   MetaNetX MNXR83430

8. NADH dehydrogenase (demethylmenaquinone-8 & 0 protons) (NADH9), EC 1.6.5.3
   2-Demethylmenaquinone 8 + H+ + NADH → 2-Demethylmenaquinol 8 + NAD+  (cytoplasm)
   Genes: Micrococcus_luteus_RIT324w__.RAST.CDS.1704
   MetaNetX MNXR26765

9. cytochrome oxidase bd (menaquinol-8: 2 protons) (CYTBD2), EC 1.10.3.12
   2 H+ [cytoplasm] + Menaquinol 8 [cytoplasm] + 0.5 O2 [cytoplasm] → H2O [cytoplasm] + 2 H+ [extracellular] + Menaquinone 8 [cytoplasm]
   Genes: Micrococcus_luteus_RIT324w__.RAST.CDS.1078 or Micrococcus_luteus_RIT324w__.RAST.CDS.528 or Micrococcus_luteus_RIT324w__.RAST.CDS.1077 or Micrococcus_luteus_RIT324w__.RAST.CDS.529 or Micrococcus_luteus_RIT324w__.RAST.CDS.839
   MetaNetX MNXR68616

10. NADH dehydrogenase (menaquinone-8 & 0 protons) (NADH10), EC 1.6.5.3
   H+ + Menaquinone 8 + NADH → Menaquinol 8 + NAD+  (cytoplasm)
   Genes: Micrococcus_luteus_RIT324w__.RAST.CDS.1704
   MetaNetX MNXR83428